Organism: Manihot esculenta
Source: MapMan bin assignment (MapMan store resource 540)

Genes assigned to this bin (3):
- LOC110612834 (proline-rich protein 3)
- LOC110616785 (proline-rich protein 3)
- manes.01g222500

MapMan bin: Cell wall organisation > cell wall proteins > hydroxyproline-rich glycoprotein activities > proline-rich protein activities > glycoprotein
Identifier: 21.4.1.2.1
Parent bin: Cell wall organisation > cell wall proteins > hydroxyproline-rich glycoprotein activities > proline-rich protein activities
